Organism: Micromonospora costi. Proteins placed by automatic annotation (unreviewed entries).

Sub-pathway: L-alanine and anthranilate from L-kynurenine
Step 1 of 1: kynureninase (EC 3.7.1.3). Genes: kynU (D7193_16720, A0A3B0A1S6)
  3-hydroxy-L-kynurenine + H2O = 3-hydroxyanthranilate + L-alanine + H(+) [RHEA:25143]
  L-kynurenine + H2O = anthranilate + L-alanine + H(+) [RHEA:16813]

Pathway: L-kynurenine degradation (amino-acid degradation) in Micromonospora costi.
